Ascorbate and aldarate metabolism in Homo sapiens
Subsystem of ecHumanGEM (ecModels, model), a genome-scale metabolic model of Homo sapiens. It holds 25 reactions and 9 genes.

1. HMR_6393
   hydroxide + monodehydroascorbate => dehydroascorbic acid + H2O  (cytosol)

2. HMR_6396
   dehydroascorbic acid + H+ + NADPH => ascorbate + NADP+  (cytosol)
   Genes: GLRX2 or GLRX

3. HMR_6394, EC 1.8.5.-
   ascorbate + lipoic acid => dehydroascorbic acid + dihydrolipoate  (cytosol)

4. HMR_8620
   dehydroascorbic acid + 2 GSH => ascorbate + GSSG  (cytosol)

5. HMR_8619
   ascorbate + 2 H+ + 2 O2- => dehydroascorbic acid + 2 H2O2  (cytosol)

6. HMR_8621
   dehydroascorbic acid + H2O => 2,3-diketo-L-gulonate  (cytosol)

7. HMR_8622
   2,3-diketo-L-gulonate + H2O => CO2 + L-lyxonate  (cytosol)

8. HMR_8623
   2,3-diketo-L-gulonate + H2O => CO2 + L-xylonate  (cytosol)

9. HMR_8624
   2,3-diketo-L-gulonate + H2O2 => 2 H+ + oxalate + threonate  (cytosol)

10. HMR_8625
   2,3-diketo-L-gulonate + H2O => H+ + L-erythrulose + oxalate  (cytosol)

11. (reversible), EC 1.8.5.-
   dehydroascorbic acid + dihydrolipoate => ascorbate + lipoic acid  (cytosol)

12. (reversible) (No1)
   lipoic acid + lysine + 4.2735e-07 prot_P38571 => H2O + lipoyllysine  (cytosol)
   Genes: LIPA

13. (No1)
   H2O + lipoyllysine + 4.2735e-07 prot_P38571 => lipoic acid + lysine  (cytosol)
   Genes: LIPA

14. HMR_8345
   D-glucurono-6,3-lactone + H2O => glucuronate + H+  (endoplasmic reticulum)

15. (reversible)
   glucuronate + H+ => D-glucurono-6,3-lactone + H2O  (endoplasmic reticulum)

16. HMR_8348
   D-glucurono-6,3-lactone + H+ + NADPH => L-gulono-1,4-lactone + NADP+  (cytosol)

17. (reversible)
   L-gulono-1,4-lactone + NADP+ => D-glucurono-6,3-lactone + H+ + NADPH  (cytosol)

18. (arm)
   D-glucurono-6,3-lactone + 2 H2O + NAD+ => pmet_HMR_8349  (cytosol)
   Genes: ALDH3A2 or ALDH2 or ALDH1B1 or ALDH9A1 or ALDH7A1

19. (No1)
   7.9365e-05 prot_P51648 + pmet_HMR_8349 => D-glucarate + 3 H+ + NADH  (cytosol)
   Genes: ALDH3A2

20. (No2)
   7.9365e-05 prot_P05091 + pmet_HMR_8349 => D-glucarate + 3 H+ + NADH  (cytosol)
   Genes: ALDH2

21. (No3)
   7.9365e-05 prot_P30837 + pmet_HMR_8349 => D-glucarate + 3 H+ + NADH  (cytosol)
   Genes: ALDH1B1

22. (No4)
   1.3959e-06 prot_P49189 + pmet_HMR_8349 => D-glucarate + 3 H+ + NADH  (cytosol)
   Genes: ALDH9A1

23. (No5)
   1.3959e-06 prot_P49419 + pmet_HMR_8349 => D-glucarate + 3 H+ + NADH  (cytosol)
   Genes: ALDH7A1

24. (No1)
   H2O [endoplasmic reticulum] + L-gulono-1,4-lactone [endoplasmic reticulum] + 4.2735e-08 prot_Q15493 [cytosol] => H+ [endoplasmic reticulum] + L-gulonate [endoplasmic reticulum]
   Genes: RGN

25. (reversible) (No1)
   H+ [endoplasmic reticulum] + L-gulonate [endoplasmic reticulum] + 4.2735e-08 prot_Q15493 [cytosol] => H2O [endoplasmic reticulum] + L-gulono-1,4-lactone [endoplasmic reticulum]
   Genes: RGN

Genes: GLRX2, GLRX, LIPA, RGN, ALDH3A2, ALDH2, ALDH1B1, ALDH9A1, ALDH7A1